IMP biosynthesis via de novo pathway in Streptomyces liangshanensis

Class: Purine metabolism. Proteins placed by automatic annotation (unreviewed entries).

Sub-pathway: IMP from 5-formamido-1-(5-phospho-D-ribosyl)imidazole-4-carboxamide
Step 1 of 1: IMP cyclohydrolase (EC 3.5.4.10); phosphoribosylaminoimidazolecarboxamide formyltransferase (EC 2.1.2.3). Genes: purH (HA039_12765, A0A6G9GXS2)
  IMP + H2O = 5-formamido-1-(5-phospho-D-ribosyl)imidazole-4-carboxamide [RHEA:18445]
  (6R)-10-formyltetrahydrofolate + 5-amino-1-(5-phospho-beta-D-ribosyl)imidazole-4-carboxamide = 5-formamido-1-(5-phospho-D-ribosyl)imidazole-4-carboxamide + (6S)-5,6,7,8-tetrahydrofolate [RHEA:22192]

Sub-pathway: N(1)-(5-phospho-D-ribosyl)glycinamide from 5-phospho-alpha-D-ribose 1-diphosphate
Step 1 of 2: amidophosphoribosyltransferase (EC 2.4.2.14). Genes: purF (HA039_18130, A0A6G9H0H9)
  5-phospho-beta-D-ribosylamine + L-glutamate + diphosphate = 5-phospho-alpha-D-ribose 1-diphosphate + L-glutamine + H2O [RHEA:14905]
Step 2 of 2: phosphoribosylamine--glycine ligase (EC 6.3.4.13). Genes: purD (HA039_18025, A0A6G9H0B3)
  5-phospho-beta-D-ribosylamine + glycine + ATP = N(1)-(5-phospho-beta-D-ribosyl)glycinamide + ADP + phosphate + H(+) [RHEA:17453]

Sub-pathway: N(2)-formyl-N(1)-(5-phospho-D-ribosyl)glycinamide from N(1)-(5-phospho-D-ribosyl)glycinamide (10-formyl THF route)
Step 1 of 1: phosphoribosylglycinamide formyltransferase 1 (EC 2.1.2.2). Genes: purN (HA039_12770, A0A6G9H9X2)
  N(1)-(5-phospho-beta-D-ribosyl)glycinamide + (6R)-10-formyltetrahydrofolate = N(2)-formyl-N(1)-(5-phospho-beta-D-ribosyl)glycinamide + (6S)-5,6,7,8-tetrahydrofolate + H(+) [RHEA:15053]

Sub-pathway: 5-amino-1-(5-phospho-D-ribosyl)imidazole from N(2)-formyl-N(1)-(5-phospho-D-ribosyl)glycinamide
Step 1 of 2: phosphoribosylformylglycinamidine synthase (EC 6.3.5.3). Genes: purL (HA039_18100, A0A6G9H0C4), purS (HA039_18090, A0A6G9H0Y5)
  N(2)-formyl-N(1)-(5-phospho-beta-D-ribosyl)glycinamide + L-glutamine + ATP + H2O = 2-formamido-N(1)-(5-O-phospho-beta-D-ribosyl)acetamidine + L-glutamate + ADP + phosphate + H(+) [RHEA:17129]
Step 1 of 2: phosphoribosylformylglycinamidine synthase (EC 6.3.5.3); glutaminase (EC 3.5.1.2). Genes: purQ (HA039_18095, A0A6G9H1G8)
  N(2)-formyl-N(1)-(5-phospho-beta-D-ribosyl)glycinamide + L-glutamine + ATP + H2O = 2-formamido-N(1)-(5-O-phospho-beta-D-ribosyl)acetamidine + L-glutamate + ADP + phosphate + H(+) [RHEA:17129]
  L-glutamine + H2O = L-glutamate + NH4(+) [RHEA:15889]
Step 2 of 2: phosphoribosylformylglycinamidine cyclo-ligase (EC 6.3.3.1). Genes: purM (HA039_18135, A0A6G9H0F3)
  2-formamido-N(1)-(5-O-phospho-beta-D-ribosyl)acetamidine + ATP = 5-amino-1-(5-phospho-beta-D-ribosyl)imidazole + ADP + phosphate + H(+) [RHEA:23032]

Sub-pathway: 5-amino-1-(5-phospho-D-ribosyl)imidazole-4-carboxylate from 5-amino-1-(5-phospho-D-ribosyl)imidazole (N5-CAIR route)
Step 1 of 2: 5-(carboxyamino)imidazole ribonucleotide synthase (EC 6.3.4.18). Genes: purK (HA039_21400, A0A6G9H2J4)
  5-amino-1-(5-phospho-beta-D-ribosyl)imidazole + hydrogencarbonate + ATP = 5-carboxyamino-1-(5-phospho-D-ribosyl)imidazole + ADP + phosphate + 2 H(+) [RHEA:19317]
Step 2 of 2: 5-(carboxyamino)imidazole ribonucleotide mutase (EC 5.4.99.18). Genes: purE (HA039_21405, A0A6G9H217)
  5-carboxyamino-1-(5-phospho-D-ribosyl)imidazole + H(+) = 5-amino-1-(5-phospho-D-ribosyl)imidazole-4-carboxylate [RHEA:13193]

Sub-pathway: 5-amino-1-(5-phospho-D-ribosyl)imidazole-4-carboxamide from 5-amino-1-(5-phospho-D-ribosyl)imidazole-4-carboxylate
Step 1 of 2: phosphoribosylaminoimidazolesuccinocarboxamide synthase (EC 6.3.2.6). Genes: purC (HA039_18045, A0A6G9H0A5)
  5-amino-1-(5-phospho-D-ribosyl)imidazole-4-carboxylate + L-aspartate + ATP = (2S)-2-[5-amino-1-(5-phospho-beta-D-ribosyl)imidazole-4-carboxamido]succinate + ADP + phosphate + 2 H(+) [RHEA:22628]
Step 2 of 2: adenylosuccinate lyase (EC 4.3.2.2). Genes: HA039_29870 (A0A6G9H5Z3)
  N(6)-(1,2-dicarboxyethyl)-AMP = fumarate + AMP [RHEA:16853]
  (2S)-2-[5-amino-1-(5-phospho-beta-D-ribosyl)imidazole-4-carboxamido]succinate = 5-amino-1-(5-phospho-beta-D-ribosyl)imidazole-4-carboxamide + fumarate [RHEA:23920]

Sub-pathway: formate from 10-formyl-5,6,7,8-tetrahydrofolate
Step 1 of 1: formyltetrahydrofolate deformylase (EC 3.5.1.10). Genes: purU (HA039_19865, A0A6G9H144)
  (6R)-10-formyltetrahydrofolate + H2O = (6S)-5,6,7,8-tetrahydrofolate + formate + H(+) [RHEA:19833]
